Glycine biosynthesis in Bordetella ansorpii

Class: Amino-acid biosynthesis. Proteins placed by automatic annotation (unreviewed entries).

Sub-pathway: glycine from L-serine
Step 1 of 1: glycine hydroxymethyltransferase (EC 2.1.2.1). Genes: glyA (SAMEA3906486_04338, A0A157SR66)
  (6R)-5,10-methylene-5,6,7,8-tetrahydrofolate + glycine + H2O = (6S)-5,6,7,8-tetrahydrofolate + L-serine [RHEA:15481]
